Gluconeogenesis in Croceibacter atlanticus HTCC2559

Genome GCF_000196315.1 (Bacteroidota); 3 of 6 orthologous groups present.

- PpsA, Phosphoenolpyruvate synthase/pyruvate phosphate dikinase (COG0574; EC 2.7.9.1;EC 2.7.9.2): CA2559_RS09225 (WP_013187611.1, 970 aa)
  pyruvate + phosphate + ATP = phosphoenolpyruvate + AMP + diphosphate + H(+); pyruvate + ATP + H2O = phosphoenolpyruvate + AMP + phosphate + 2 H(+)
- PckA, Phosphoenolpyruvate carboxykinase, ATP-dependent (COG1866; EC 4.1.1.49): CA2559_RS01675 (WP_013186098.1, 536 aa)
  oxaloacetate + ATP = phosphoenolpyruvate + ADP + CO2
- Fbp, Fructose-1,6-bisphosphatase (COG0158; EC 3.1.3.11): CA2559_RS02315 (WP_013186227.1, 339 aa)
  beta-D-fructose 1,6-bisphosphate + H2O = beta-D-fructose 6-phosphate + phosphate
Not found in this genome: PckG (COG1274), FbpC (COG3855), SuhB (COG0483)
